DTTP biosynthesis in Halobacillus litoralis

Class: Pyrimidine metabolism. Proteins placed by automatic annotation (unreviewed entries).

Member: thymidylate synthase (EC 2.1.1.45). Genes: thyA (HLI_00795, A0A410M751), thyA (GLV98_03480, A0A845DYZ9)
  dUMP + (6R)-5,10-methylene-5,6,7,8-tetrahydrofolate = 7,8-dihydrofolate + dTMP [RHEA:12104]
